Protein ubiquitination in Smittium megazygosporum

Class: Protein modification. Proteins placed by automatic annotation (unreviewed entries).

Other members. Genes: BB560_006961 (A0A2T9XZY1), BB560_006713 (A0A2T9Y2A6), BB560_006388 (A0A2T9Y7G6), BB560_005594 (A0A2T9Z2R6), BB560_004838 (A0A2T9Z841), BB560_004260 (A0A2T9Z9T7), BB560_004005 (A0A2T9ZAE6), BB560_003520 (A0A2T9ZBR2), BB560_000042 (A0A2T9ZLN7)
